One subsystem of Path2Models BMID000000141064, a genome-scale metabolic model of Pectobacterium wasabiae (strain WPP163): 1 reaction and 4 genes.
The model assigns no subsystems; reactions are grouped by the KEGG pathway of their KEGG reaction, so a group may be only a fragment of its pathway. Arrows are two-way because the pipeline did not curate directions.

- H(+) + malonyl-CoA(5-) + ADP + phosphate <=> acetyl-CoA(4-) + ATP + bicarbonate in the intracellular. Acetyl-CoA:carbon-dioxide ligase (ADP-forming) (EC 6.4.1.2), encoded by Pecwa_0253 or Pecwa_0254 or Pecwa_1467 or Pecwa_3344.

Subsystem: Aflatoxin biosynthesis